Fatty acid biosynthesis in Micromonospora carbonacea

Class: Lipid metabolism. Proteins placed by automatic annotation (unreviewed entries).

Member: beta-ketoacyl-[acyl-carrier-protein] synthase III (EC 2.3.1.180). Genes: fabH (GA0070563_105210, A0A1C4XWS5)
  malonyl-[ACP] + acetyl-CoA + H(+) = 3-oxobutanoyl-[ACP] + CO2 + CoA [RHEA:12080]
Member: beta-ketoacyl-[acyl-carrier-protein] synthase I (EC 2.3.1.41); beta-ketoacyl-[acyl-carrier-protein] synthase II (EC 2.3.1.179). Genes: GA0070563_105208 (A0A1C4XWY5), GA0070563_105449 (A0A1C4Y8Y2)
  a fatty acyl-[ACP] + malonyl-[ACP] + H(+) = a 3-oxoacyl-[ACP] + holo-[ACP] + CO2 [RHEA:22836]
  (9Z)-hexadecenoyl-[ACP] + malonyl-[ACP] + H(+) = 3-oxo-(11Z)-octadecenoyl-[ACP] + holo-[ACP] + CO2 [RHEA:55040]
Other members. Genes: acpP (GA0070563_105209, A0A1C4XWI5)
